Citric acid cycle in Prevotella buccalis DNF00853
Subsystem of AGORA2 Prevotella buccalis DNF00853, a genome-scale metabolic model of Prevotella buccalis DNF00853, version 2.01. It holds 16 reactions and 13 genes.
Reactions are grouped by the subsystem they have in other AGORA2 strains.

reaction | equation | compartment | EC | gene rule | PMID
ACONTa: aconitase (half-reaction A, Citrate hydro-lyase) | Citrate <=> cis-Aconitate + Water | cytoplasm | 4.2.1.3 | - | -
ACONTb: aconitase (half-reaction B, Isocitrate hydro-lyase) | cis-Aconitate + Water <=> Isocitrate | cytoplasm | 4.2.1.3 | - | -
ICDHx: isocitrate dehydrogenase NAD | Isocitrate + Nicotinamide adenine dinucleotide <=> 2-Oxoglutarate + Carbon dioxide + Nicotinamide adenine dinucleotide - reduced | cytoplasm | 1.1.1.41 | - | -
ICDHyr: isocitrate dehydrogenase (NADP) | Isocitrate + Nicotinamide adenine dinucleotide phosphate <=> 2-Oxoglutarate + Carbon dioxide + Nicotinamide adenine dinucleotide phosphate - reduced | cytoplasm | 1.1.1.42 | - | -
OOR2r: 2-oxoglutarate synthase (rev) | Carbon dioxide + Reduced ferredoxin + Succinyl-CoA <=> 2-Oxoglutarate + Coenzyme A + Oxidized ferredoxin + proton | cytoplasm | 1.2.7.3 | HMPREF2137_RS10295 or HMPREF2137_RS06400 or HMPREF2137_RS10285 or HMPREF2137_RS06405 or HMPREF2137_RS10290 or HMPREF2137_RS10300 | -
OAASr: Oxaloacetate synthase, reversible | Citrate + Coenzyme A + proton <=> Acetyl-CoA + Water + Oxaloacetate | cytoplasm | 2.3.3.1, 2.3.3.3, 4.1.3.7 | - | -
MDH: Malate Dehydrogenase | L-malate + Nicotinamide adenine dinucleotide <=> proton + Nicotinamide adenine dinucleotide - reduced + Oxaloacetate | cytoplasm | 1.1.1.299, 1.1.1.37 | HMPREF2137_RS04395 | -
PPCKr: phosphoenolpyruvate carboxykinase | ATP + Oxaloacetate <=> ADP + Carbon dioxide + Phosphoenolpyruvate | cytoplasm | 4.1.1.49 | HMPREF2137_RS07120 | -
SUCD4: succinate dehyrdogenase | Flavin adenine dinucleotide reduced + Ubiquinone-8 <=> Flavin adenine dinucleotide oxidized + Ubiquinol-8 | cytoplasm | 1.3.99.1 | HMPREF2137_RS06925 and HMPREF2137_RS06935 | -
FRD2: fumarate reductase | Fumarate + Menaquinol 8 => Menaquinone 8 + Succinate | cytoplasm | 1.3.99.1 | HMPREF2137_RS06935 or (HMPREF2137_RS06925 and HMPREF2137_RS06935) | -
SUCD1: succinate dehydrogenase | Flavin adenine dinucleotide oxidized + Succinate <=> Flavin adenine dinucleotide reduced + Fumarate | cytoplasm | 1.3.5.2 | HMPREF2137_RS06925 and unknown gene and HMPREF2137_RS06935 | -
FRD3: fumarate reductase | 2-Demethylmenaquinol 8 + Fumarate => 2-Demethylmenaquinone 8 + Succinate | cytoplasm | 1.3.99.1 | HMPREF2137_RS06935 or (HMPREF2137_RS06935 and HMPREF2137_RS06925) | -
SUCDi: succinate dehydrogenase (irreversible) | Ubiquinone-8 + Succinate => Fumarate + Ubiquinol-8 | cytoplasm | 1.3.5.2 | HMPREF2137_RS06935 or (HMPREF2137_RS06935 and HMPREF2137_RS06925) | -
FRD7: fumarate reductase | Fumarate + Ubiquinol-8 => Ubiquinone-8 + Succinate | cytoplasm | 1.3.99.1 | - | -
SUCOAS: succinyl-CoA synthetase (ADP-forming) | ATP + Coenzyme A + Succinate <=> ADP + hydrogenphosphate + Succinyl-CoA | cytoplasm | 6.2.1.5 | HMPREF2137_RS04225 and HMPREF2137_RS04230 | -
FUM: Fumarase | Fumarate + Water <=> L-malate | cytoplasm | 4.2.1.2 | HMPREF2137_RS08565 | -